Viral life cycle - HIV-1 - Aquincola tertiaricarbonis
KEGG pathway ater03250
Organism: Aquincola tertiaricarbonis (Prokaryotes > Bacteria > Betaproteobacteria > Aquincola)
Derived from the reference map by orthology, which does not show that the pathway is active here.
Class: Genetic Information Processing > Information processing in viruses

## Genes
  MW290_19200: peptidylprolyl isomerase [K03767; EC 5.2.1.8]
